Organism: Pseudoruegeria aquimaris. Proteins placed by automatic annotation (unreviewed entries).

Sub-pathway: 1-deoxy-D-xylulose 5-phosphate from D-glyceraldehyde 3-phosphate and pyruvate
Step 1 of 1: 1-deoxy-D-xylulose-5-phosphate synthase (EC 2.2.1.7). Genes: dxs (PSA7680_03245, A0A1Y5TGM9)
  D-glyceraldehyde 3-phosphate + pyruvate + H(+) = 1-deoxy-D-xylulose 5-phosphate + CO2 [RHEA:12605]

Pathway: 1-deoxy-D-xylulose 5-phosphate biosynthesis (metabolic intermediate biosynthesis) in Pseudoruegeria aquimaris.
